Organism: Bacillus thuringiensis. Proteins placed by automatic annotation (unreviewed entries).

Sub-pathway: 2-hydroxy-3-oxobutyl phosphate from D-ribulose 5-phosphate
Step 1 of 1: 3,4-dihydroxy-2-butanone-4-phosphate synthase (EC 4.1.99.12); GTP cyclohydrolase II (EC 3.5.4.25). Genes: ribBA (CAB88_21050, A0A1W6WS57)
  D-ribulose 5-phosphate = (2S)-2-hydroxy-3-oxobutyl phosphate + formate + H(+) [RHEA:18457]
  GTP + 4 H2O = 2,5-diamino-6-hydroxy-4-(5-phosphoribosylamino)-pyrimidine + formate + 2 phosphate + 3 H(+) [RHEA:23704]

Sub-pathway: 5-amino-6-(D-ribitylamino)uracil from GTP
Step 1 of 4: GTP cyclohydrolase II (EC 3.5.4.25). Genes: CAB88_16945 (A0A1W6WQ10)
  GTP + 4 H2O = 2,5-diamino-6-hydroxy-4-(5-phosphoribosylamino)-pyrimidine + formate + 2 phosphate + 3 H(+) [RHEA:23704]
Step 2 of 4: diaminohydroxyphosphoribosylaminopyrimidine deaminase (EC 3.5.4.26); 5-amino-6-(5-phosphoribosylamino)uracil reductase (EC 1.1.1.193). Genes: CAB88_21040 (A0A1W6WS77)
  2,5-diamino-6-hydroxy-4-(5-phosphoribosylamino)-pyrimidine + H2O + H(+) = 5-amino-6-(5-phospho-D-ribosylamino)uracil + NH4(+) [RHEA:21868]
  5-amino-6-(5-phospho-D-ribitylamino)uracil + NADP(+) = 5-amino-6-(5-phospho-D-ribosylamino)uracil + NADPH + H(+) [RHEA:17845]

Sub-pathway: riboflavin from 2-hydroxy-3-oxobutyl phosphate and 5-amino-6-(D-ribitylamino)uracil
Step 1 of 2: 6,7-dimethyl-8-ribityllumazine synthase (EC 2.5.1.78). Genes: ribH (CAB88_21055, A0A1W6WT53)
  (2S)-2-hydroxy-3-oxobutyl phosphate + 5-amino-6-(D-ribitylamino)uracil = 6,7-dimethyl-8-(1-D-ribityl)lumazine + phosphate + 2 H2O + H(+) [RHEA:26152]

Pathway: riboflavin biosynthesis (cofactor biosynthesis) in Bacillus thuringiensis.
